CDP-diacylglycerol biosynthesis in Nitrosomonas nitrosa

Class: Phospholipid metabolism. Proteins placed by automatic annotation (unreviewed entries).

Sub-pathway: CDP-diacylglycerol from sn-glycerol 3-phosphate
Step 3 of 3: phosphatidate cytidylyltransferase (EC 2.7.7.41). Genes: SAMN05421880_11030 (A0A1I4P7P1)
  a 1,2-diacyl-sn-glycero-3-phosphate + CTP + H(+) = a CDP-1,2-diacyl-sn-glycerol + diphosphate [RHEA:16229]

Not placed at a step:
Other members. Genes: SAMN05421880_10994 (A0A1I4P012)
